Organism: Rattus norvegicus (translated from human by orthology)
Evidence: text mining, prediction, high-throughput screens or automatic expansion of pathway diagrams; not curated as such by hand

Text-mined or predicted regulation:
Mbd2 induces transcription of [this gene product] [ExTRI; PMID 20667911]
Transcription factors without a cited paper, each regulates transcription of [this gene product]: A0A8I5ZMQ8, A6IHU9, Egr1, Esr1, Foxa1, Foxp1, Gata2, Gata3, Mitf, Tfap2c [PAZAR, DoRothEA confidence D]; Ep300 [ENCODE-distal]; Epas1 [ReMap, DoRothEA confidence D]

Target: A6HI02
Identifier: A6HI02